Organism: Glycine max
Source: MapMan bin assignment (PLAZA 5.0)

Genes assigned to this bin (2):
- LOC100814484 (U1 small nuclear ribonucleoprotein 70 kDa)
- LOC100800903 (U1 small nuclear ribonucleoprotein 70 kDa)

MapMan bin: RNA processing > pre-mRNA splicing > U2-type-intron-specific major spliceosome > U1 small nuclear ribonucleoprotein particle (snRNP) > protein factor (U1-70K)
Identifier: 16.2.1.1.1
Parent bin: RNA processing > pre-mRNA splicing > U2-type-intron-specific major spliceosome > U1 small nuclear ribonucleoprotein particle (snRNP)
